Gut microbiome atlas model msp_1556: Glycerophospholipid metabolism
Organism: Holdemania filiformis (metagenomic species pangenome msp_1556)
6 reactions.
The model file names no subsystems; reactions are grouped by the subsystem or pathway that their identifiers have in BiGG, VMH, KEGG or MetaCyc, so a group may be only a fragment of its pathway.

1. sn-Glycero-3-phosphocholine glycerophosphohydrolase (rxn00758), EC 3.1.4.2, 3.1.4.46
   H2O + Glycerophosphocholine => Glycerol-3-phosphate + Choline  (cytosol)

2. sn-Glycerol-3-phosphate:(acceptor) 2-oxidoreductase (rxn00616), EC 1.1.99.5
   FAD + Glycerol-3-phosphate <=> Glycerone-phosphate + FADH2  (cytosol)

3. sn-Glycero-3-phosphoethanolamine glycerophosphohydrolase (rxn01073), EC 3.1.4.2, 3.1.4.46
   H2O + Glycerophosphoethanolamine => Glycerol-3-phosphate + Aminoethanol  (cytosol)

4. CTP:choline-phosphate cytidylyltransferase (rxn01380), EC 2.7.7.15
   CTP + Phosphocholine <=> PPi + CDPcholine  (cytosol)

5. CTP:phosphatidate cytidyltransferase (rxn06043), EC 2.7.7.41
   CTP + 1,2-diacyl-sn-glycerol 3-phosphate <=> PPi + CDP-diacylglycerol  (cytosol)

6. cardiolipin synthase (rxn07267), EC 2.7.8.-
   2 Phosphatidylglycerol <=> Glycerol + Cardiolipin  (cytosol)